Organism: Thermincola carboxydiphila JR. Proteins placed by automatic annotation (unreviewed entries).

Sub-pathway: D-glyceraldehyde 3-phosphate and acetaldehyde from 2-deoxy-alpha-D-ribose 1-phosphate
Step 2 of 2: deoxyribose-phosphate aldolase (EC 4.1.2.4). Genes: deoC (TherJR_2670, D5XC53)
  2-deoxy-D-ribose 5-phosphate = D-glyceraldehyde 3-phosphate + acetaldehyde [RHEA:12821]

Pathway: 2-deoxy-D-ribose 1-phosphate degradation (carbohydrate degradation) in Thermincola carboxydiphila JR.
